KBase model GCF_000026205.1: Tryptophan metabolism
Organism: Candidatus Phytoplasma mali
3 reactions.
The model file names no subsystems; reactions are grouped by the subsystem or pathway that their identifiers have in BiGG, VMH, KEGG or MetaCyc, so a group may be only a fragment of its pathway.

1. L-Kynurenine hydrolase, EC 3.7.1.3
   L-Alanine + H+ + Anthranilate => H2O + L-Kynurenine  (cytosol)

2. N-Formyl-L-kynurenine amidohydrolase, EC 3.5.1.9
   Formate + H+ + L-Kynurenine => H2O + N-Formylkynurenine  (cytosol)

3. L-tryptophan:oxygen 2,3-oxidoreductase (decyclizing), EC 1.13.11.11, 1.13.11.52
   N-Formylkynurenine => O2 + L-Tryptophan  (cytosol)